2-deoxy-D-ribose 1-phosphate degradation in Mycobacterium heckeshornense

Class: Carbohydrate degradation. Proteins placed by automatic annotation (unreviewed entries).

Sub-pathway: D-glyceraldehyde 3-phosphate and acetaldehyde from 2-deoxy-alpha-D-ribose 1-phosphate
Step 2 of 2: deoxyribose-phosphate aldolase (EC 4.1.2.4). Genes: deoC (MHEC_42900, A0A2I3F1D1)
  2-deoxy-D-ribose 5-phosphate = D-glyceraldehyde 3-phosphate + acetaldehyde [RHEA:12821]
